MapMan bin: Amino acid metabolism > biosynthesis > shikimate family > tryptophan > tryptophan synthase heterodimer > subunit alpha
Species: Brachypodium distachyon
Database: MapMan bin assignment (PLAZA 5.0)
Identifier: 4.1.5.3.5.1
Parent bin: Amino acid metabolism > biosynthesis > shikimate family > tryptophan > tryptophan synthase heterodimer

Genes assigned to this bin (5):
LOC100832579, LOC100834829, LOC100836811, LOC100838412, LOC100843076
